Organism: Lentzea waywayandensis. Proteins placed by automatic annotation (unreviewed entries).

Sub-pathway: dUMP from dCTP
Step 1 of 1: dCTP deaminase (dUMP-forming) (EC 3.5.4.30). Genes: dcd (SAMN04488564_104708, A0A1I6EKM9)
  dCTP + 2 H2O = dUMP + NH4(+) + diphosphate [RHEA:19205]

Sub-pathway: dUMP from dCTP (dUTP route)
Step 2 of 2: dUTP diphosphatase (EC 3.6.1.23). Genes: dut (SAMN04488564_10716, A0A1I6F0T1)
  dUTP + H2O = dUMP + diphosphate + H(+) [RHEA:10248]

Pathway: dUMP biosynthesis (pyrimidine metabolism) in Lentzea waywayandensis.
